MapMan bin: RNA processing > organelle machinery > pre-mRNA splicing > mitochondrial RNA splicing > group-II intron splicing > splicing factor (MISF68)
Species: Cucumis sativus L.
Database: MapMan bin assignment (PLAZA 5.0)
Identifier: 16.11.4.2.1.11
Parent bin: RNA processing > organelle machinery > pre-mRNA splicing > mitochondrial RNA splicing > group-II intron splicing

Genes assigned to this bin (1):
- CsaV3_3G025150
